Organism: Nonomuraea dietziae. Proteins placed by automatic annotation (unreviewed entries).

Member: N-acetylmuramic acid 6-phosphate etherase (EC 4.2.1.126). Genes: murQ (FHR33_004354, A0A7W5VBD6), murQ (FHR33_008413, A0A7W5VID8)
  N-acetyl-D-muramate 6-phosphate + H2O = N-acetyl-D-glucosamine 6-phosphate + (R)-lactate [RHEA:26410]

Pathway: N-acetylmuramate degradation (amino-sugar metabolism) in Nonomuraea dietziae.
